L-kynurenine degradation in Amycolatopsis thermoflava

Class: Amino-acid degradation. Proteins placed by automatic annotation (unreviewed entries).

Sub-pathway: L-alanine and anthranilate from L-kynurenine
Step 1 of 1: kynureninase (EC 3.7.1.3). Genes: EDD35_4720 (A0A3N2H0A5)
  L-kynurenine + H2O = anthranilate + L-alanine + H(+) [RHEA:16813]
  3-hydroxy-L-kynurenine + H2O = 3-hydroxyanthranilate + L-alanine + H(+) [RHEA:25143]
